A KEGG organism pathway
Organism: Apilactobacillus apisilvae (Prokaryotes > Bacteria > Bacilli > Apilactobacillus)
The steps and any description are KEGG's general ones. This genome's genes are matched to them by orthology.

[Reactions]
  UDP-N-acetyl-D-glucosamine + di-trans,poly-cis-Undecaprenyl phosphate => N-Acetyl-alpha-D-glucosaminyl-diphospho-ditrans,octacis-undecaprenol. UDP-N-acetyl-D-glucosamine + di-trans,poly-cis-Undecaprenyl phosphate <=> N-Acetyl-alpha-D-glucosaminyl-diphospho-ditrans,octacis-undecaprenol + UMP (R12859, EC 2.7.8.33). Catalysed by UDP-GlcNAc:undecaprenyl-phosphate/decaprenyl-phosphate GlcNAc-1-phosphate transferase: MOO46_00230.
  N-Acetyl-alpha-D-glucosaminyl-diphospho-ditrans,octacis-undecaprenol + UDP-N-acetyl-D-mannosamine => N-Acetyl-beta-D-mannosaminyl-(1->4)-N-acetyl-alpha-D-glucosaminyl-diphospho-ditrans,octacis-undecaprenol. UDP-N-acetyl-D-mannosamine + N-Acetyl-alpha-D-glucosaminyl-diphospho-ditrans,octacis-undecaprenol <=> N-Acetyl-beta-D-mannosaminyl-(1->4)-N-acetyl-alpha-D-glucosaminyl-diphospho-ditrans,octacis-undecaprenol + UDP (R06129, EC 2.4.1.187). Catalysed by N-acetylglucosaminyldiphosphoundecaprenol N-acetyl-beta-D-mannosaminyltransferase: MOO46_07270.
  CDP-glycerol + 4-O-[(2R)-1-Glycerophospho]-N-acetyl-beta-D-mannosaminyl-(1->4)-N-acetyl-alpha-D-glucosaminyl-diphospho-ditrans,octacis-undecaprenol => PolyGroP-WTA. n CDP-glycerol + 4-O-[(2R)-1-Glycerophospho]-N-acetyl-beta-D-mannosaminyl-(1->4)-N-acetyl-alpha-D-glucosaminyl-diphospho-ditrans,octacis-undecaprenol <=> n CMP + PolyGroP-WTA (R12861, EC 2.7.8.12). Catalysed by CDP-glycerol glycerophosphotransferase: MOO46_02365.
  Phosphatidylglycerol + Glc2-DAG => GroP-Glc2DAG. Phosphatidylglycerol + Glc2-DAG <=> 1,2-Diacyl-sn-glycerol + GroP-Glc2DAG (R12900, EC 2.7.8.20). Catalysed by lipoteichoic acid synthase: MOO46_03115, MOO46_04640.
  Phosphatidylglycerol + GroP-Glc2DAG => Polyglycerolphosphate lipoteichoic acid. n Phosphatidylglycerol + GroP-Glc2DAG <=> n 1,2-Diacyl-sn-glycerol + Polyglycerolphosphate lipoteichoic acid (R12901). Catalysed by lipoteichoic acid synthase: MOO46_03115, MOO46_04640.
  UDP-D-glucose + 1,2-Diacyl-sn-glycerol => alpha-Glc-DAG. UDP-D-glucose + 1,2-Diacyl-sn-glycerol <=> UDP + alpha-Glc-DAG (R12902, EC 2.4.1.337). Catalysed by 1,2-diacylglycerol 3-alpha-glucosyltransferase: MOO46_03130.
  UDP-D-galactose + alpha-Glc-DAG => GalGlc-DAG. UDP-D-galactose + alpha-Glc-DAG <=> UDP + GalGlc-DAG (R12903, EC 2.4.1.-). Catalysed by 1,2-diacylglycerol-3-alpha-glucose alpha-1,2-galactosyltransferase: MOO46_03125.
  Phosphatidylglycerol + GroP-Gal-Glc-DAG => Polyglycerolphosphate lipoteichoic acid. n Phosphatidylglycerol + GroP-Gal-Glc-DAG <=> n 1,2-Diacyl-sn-glycerol + Polyglycerolphosphate lipoteichoic acid (R12813). Catalysed by lipoteichoic acid synthase: MOO46_03115, MOO46_04640.

[Other genes on the map]
  MOO46_00005: LCP family protein [K01005; EC 2.7.8.-]

The pathway described above: Teichoic acid biosynthesis - Apilactobacillus apisilvae
KEGG pathway aapi00552
Class: Metabolism > Glycan biosynthesis and metabolism
